EMBL GEMs Leptospira noguchii serovar Panama str CZ214: Threonine and Lysine Metabolism
Organism: Leptospira noguchii serovar Panama str CZ214
12 reactions and 11 genes.
The model file names no subsystems; reactions are grouped by the subsystem or pathway that their identifiers have in BiGG, VMH, KEGG or MetaCyc, so a group may be only a fragment of its pathway.

- L-Aspartate + ATP <-> 4-Phospho-L-aspartate + ADP in the cytosol. Aspartate kinase (EC 2.7.2.4), encoded by WP_017215446.1.
- L-Allo-threonine + NADP+ <-> L-2-Amino-3-oxobutanoate + H+ + NADPH in the cytosol. L-allo-threonine dehydrogenase (EC 1.1.1.381), encoded by WP_017213505.1 or WP_017213819.1.
- L-Homoserine + NADP+ <-> L-Aspartate 4-semialdehyde + H+ + NADPH in the cytosol. Homoserine dehydrogenase (NADPH) (EC 1.1.1.3), encoded by WP_002176833.1.
- L-Aspartate 4-semialdehyde + Pyruvate -> 2,3-Dihydrodipicolinate + H+ + 2 H2O in the cytosol. Dihydrodipicolinate synthase, encoded by WP_036026847.1.
- 2,3-Dihydrodipicolinate + H+ + NADPH -> NADP+ + 2,3,4,5-Tetrahydrodipicolinate in the cytosol. Dihydrodipicolinate reductase (NADPH) (EC 1.3.1.26), encoded by WP_017215931.1.
- H2O + Succinyl-CoA + 2,3,4,5-Tetrahydrodipicolinate -> CoA + N-Succinyl-2-L-amino-6-oxoheptanedioate in the cytosol. Tetrahydrodipicolinate succinylase (EC 2.3.1.117), encoded by WP_017215362.1.
- 2-Oxoglutarate + N-Succinyl-LL-2,6-diaminoheptanedioate <-> L-Glutamate + N-Succinyl-2-L-amino-6-oxoheptanedioate in the cytosol. Succinyldiaminopimelate transaminase (EC 2.6.1.17), no gene assigned.
- ATP + L-Homoserine -> ADP + H+ + O-Phospho-L-homoserine in the cytosol. Homoserine kinase (EC 2.7.1.39), encoded by WP_036057988.1.
- H2O + O-Phospho-L-homoserine -> Phosphate + L-Threonine in the cytosol. Threonine synthase (EC 4.2.3.1), no gene assigned.
- H2O + N-Succinyl-LL-2,6-diaminoheptanedioate -> LL-2,6-Diaminoheptanedioate + Succinate in the cytosol. Succinyl-diaminopimelate desuccinylase (EC 3.5.1.18), encoded by WP_020980148.1.
- LL-2,6-Diaminoheptanedioate <-> Meso-2,6-Diaminoheptanedioate in the cytosol. Diaminopimelate epimerase (EC 5.1.1.7), encoded by WP_002179501.1.
- Meso-2,6-Diaminoheptanedioate + H+ -> CO2 + L-Lysine in the cytosol. Diaminopimelate decarboxylase (EC 4.1.1.20), encoded by WP_017215896.1.